DNA damage response > mismatch repair (MMR) > MSH2-x mismatch repair heterodimer components > component MSH2
Zea mays, MapMan bin assignment (PLAZA 5.0)

Identifier: 14.7.1.1
Parent bin: DNA damage response > mismatch repair (MMR) > MSH2-x mismatch repair heterodimer components

Genes assigned to this bin (1):
- LOC100279876 (MutS homolog 1)
